L-isoleucine biosynthesis in Nonomuraea solani

Class: Amino-acid biosynthesis. Proteins placed by automatic annotation (unreviewed entries).

Sub-pathway: 2-oxobutanoate from L-threonine
Step 1 of 1: threonine ammonia-lyase (EC 4.3.1.19). Genes: ilvA (SAMN05444920_13395, A0A1H6F1E8)
  L-threonine = 2-oxobutanoate + NH4(+) [RHEA:22108]

Sub-pathway: 2-oxobutanoate from pyruvate
Step 1 of 3: (R)-citramalate synthase (EC 2.3.3.21). Genes: SAMN05444920_108254 (A0A1H6EB28)
  pyruvate + acetyl-CoA + H2O = (3R)-citramalate + CoA + H(+) [RHEA:19045]

Sub-pathway: L-isoleucine from 2-oxobutanoate
Step 1 of 4: acetolactate synthase (EC 2.2.1.6). Genes: SAMN05444920_102211 (A0A1H5YBW1), SAMN05444920_108289 (A0A1H6EA36), SAMN05444920_108290 (A0A1H6EB45)
  2 pyruvate + H(+) = (2S)-2-acetolactate + CO2 [RHEA:25249]
Step 2 of 4: ketol-acid reductoisomerase (NADP(+)) (EC 1.1.1.86); ketol-acid reductoisomerase [NAD(P)(+)] (EC 1.1.1.383). Genes: ilvC (SAMN05444920_108288, A0A1H6EB31)
  (2R)-2,3-dihydroxy-3-methylbutanoate + NADP(+) = (2S)-2-acetolactate + NADPH + H(+) [RHEA:22068]
  (2R,3R)-2,3-dihydroxy-3-methylpentanoate + NADP(+) = (S)-2-ethyl-2-hydroxy-3-oxobutanoate + NADPH + H(+) [RHEA:13493]
Step 3 of 4: dihydroxy-acid dehydratase (EC 4.2.1.9). Genes: ilvD (SAMN05444920_10641, A0A1H6DPF2)
  (2R)-2,3-dihydroxy-3-methylbutanoate = 3-methyl-2-oxobutanoate + H2O [RHEA:24809]
  (2R,3R)-2,3-dihydroxy-3-methylpentanoate = (S)-3-methyl-2-oxopentanoate + H2O [RHEA:27694]
Step 3 of 4: dihydroxy-acid dehydratase (EC 4.2.1.9). Genes: ilvD (SAMN05444920_12771, A0A1H6EYU8)
  (2R,3R)-2,3-dihydroxy-3-methylpentanoate = (S)-3-methyl-2-oxopentanoate + H2O [RHEA:27694]
  (2R)-2,3-dihydroxy-3-methylbutanoate = 3-methyl-2-oxobutanoate + H2O [RHEA:24809]
Step 4 of 4: branched-chain-amino-acid transaminase (EC 2.6.1.42). Genes: SAMN05444920_107478 (A0A1H6E4R7)
  L-isoleucine + 2-oxoglutarate = (S)-3-methyl-2-oxopentanoate + L-glutamate [RHEA:24801]
  L-leucine + 2-oxoglutarate = 4-methyl-2-oxopentanoate + L-glutamate [RHEA:18321]
  L-valine + 2-oxoglutarate = 3-methyl-2-oxobutanoate + L-glutamate [RHEA:24813]
Step 4 of 4: branched-chain-amino-acid transaminase (EC 2.6.1.42). Genes: SAMN05444920_106412 (A0A1H6DVX4), SAMN05444920_108256 (A0A1H6EB38)
  L-isoleucine + 2-oxoglutarate = (S)-3-methyl-2-oxopentanoate + L-glutamate [RHEA:24801]
  L-valine + 2-oxoglutarate = 3-methyl-2-oxobutanoate + L-glutamate [RHEA:24813]
  L-leucine + 2-oxoglutarate = 4-methyl-2-oxopentanoate + L-glutamate [RHEA:18321]
Step 4 of 4: branched-chain-amino-acid transaminase (EC 2.6.1.42). Genes: ilvE (SAMN05444920_107116, A0A1H6E0C4)
  L-valine + 2-oxoglutarate = 3-methyl-2-oxobutanoate + L-glutamate [RHEA:24813]
  L-leucine + 2-oxoglutarate = 4-methyl-2-oxopentanoate + L-glutamate [RHEA:18321]
  L-isoleucine + 2-oxoglutarate = (S)-3-methyl-2-oxopentanoate + L-glutamate [RHEA:24801]
